superpathway of guanosine nucleotides de novo biosynthesis II

Organism: Bifidobacterium breve 689b
Source: Bifidobacterium_breve_689b_PGDB PathoLogic 1.0 (computationally predicted pathway/genome database)

Reaction steps:
[guanosine ribonucleotides de novo biosynthesis]
1. IMP + H2O + NAD+ <=> XMP + NADH + H+ (EC 1.1.1.205; IMP-DEHYDROG-RXN)
   enzyme: Inosine-5'-monophosphate dehydrogenase, encoded by guaB (KFKCNJGC_01530)
2. XMP + H2O + L-glutamine + ATP => 2 H+ + L-glutamate + GMP + diphosphate + AMP (EC 6.3.5.2; GMP-SYN-GLUT-RXN)
   enzyme: GMP synthase [glutamine-hydrolyzing], encoded by guaA_2 (KFKCNJGC_00821), guaA_1 (KFKCNJGC_00389)
3. ATP + GMP <=> ADP + GDP (EC 2.7.4.8; GUANYL-KIN-RXN)
   enzyme: Guanylate kinase, encoded by gmk (KFKCNJGC_00654)
4. ATP + GDP => ADP + GTP (EC 2.7.4.6; GDPKIN-RXN)
   no enzyme is linked to this step in the database
[guanosine deoxyribonucleotides de novo biosynthesis II]
5. GDP + a reduced thioredoxin => dGDP + an oxidized thioredoxin + H2O (EC 1.17.4.1; GDPREDUCT-RXN)
   enzyme: Ribonucleoside-diphosphate reductase subunit beta nrdF2, encoded by nrdF2 (KFKCNJGC_01958)
   enzyme: Ribonucleoside-diphosphate reductase subunit alpha 1, encoded by nrdE1 (KFKCNJGC_01960)
6. GDP + a reduced NrdH glutaredoxin-like protein => dGDP + an oxidized NrdH glutaredoxin-like protein + H2O (EC 1.17.4.1; RXN0-748)
   enzyme: Ribonucleoside-diphosphate reductase subunit beta nrdF2, encoded by nrdF2 (KFKCNJGC_01958)
   enzyme: Ribonucleoside-diphosphate reductase subunit alpha 1, encoded by nrdE1 (KFKCNJGC_01960)
7. ATP + dGDP => ADP + dGTP (EC 2.7.4.6; DGDPKIN-RXN)
   no enzyme is linked to this step in the database
   follows step 5
8. formate + GTP + H+ => dGTP + CO2 + H2O (EC 1.1.98.6; RXN0-746)
   enzyme: Anaerobic ribonucleoside-triphosphate reductase, encoded by nrdD (KFKCNJGC_01500)

Genes (7): guaB, guaA_2, guaA_1, gmk, nrdF2, nrdE1, nrdD

Identifier: PWY-6125
Pathway class: Purine Nucleotide De Novo Biosynthesis
Sub-pathways: guanosine deoxyribonucleotides de novo biosynthesis II; guanosine ribonucleotides de novo biosynthesis
Linked pathways: IMP -> Inosine-5'-phosphate Biosynthesis
Evidence: computational
